Amino acid metabolism > biosynthesis > glutamate family > glutamate-derived amino acids > gamma-aminobutyrate (GABA) > glutamate decarboxylase
Cucumis sativus L., MapMan bin assignment (PLAZA 5.0)

Identifier: 4.1.1.1.3.1
Parent bin: Amino acid metabolism > biosynthesis > glutamate family > glutamate-derived amino acids > gamma-aminobutyrate (GABA)

Genes assigned to this bin (4):
- CsaV3_5G017320
- CsaV3_1G005000
- CsaV3_5G020650
- CsaV3_5G017290
